Biofilm formation - Pseudomonas aeruginosa - Pseudomonas cremoricolorata
KEGG pathway psw02025
Organism: Pseudomonas cremoricolorata (Prokaryotes > Bacteria > other Gammaproteobacteria > Pseudomonas)
The steps and any description are KEGG's general ones. This genome's genes are matched to them by orthology.
Class: Cellular Processes > Cellular community - prokaryotes

Surface colonization and subsequent biofilm formation and development provide numerous advantages to microorganisms. The main key actors relevant in the regulation of biofilm formation by Pseudomonas aeruginosa include cAMP/Vfr signaling, quorum sensing (QS) systems, Gac/Rsm pathway, and c-di-GMP signaling. cAMP/Vfr signaling regulates the transcription of hundreds of genes encoding diverse virulence factors, including the type 2 secretion system and type 3 secretion system and their associated toxins, type IV pili, and flagella. It is demonstrated that the accumulation of cAMP inhibits the attachment phase of biofilm formation. The QS systems are arranged hierarchically with the las system positively regulating both the rhl and PQS systems. These three QS systems are involved in the regulation of virulence factor production, biofilm maturation, and motility phenotypes. GacS/GacA two-component system is promoting the expression of two small regulatory RNAs, RsmY and RsmZ, which sequester the translational repressor RsmA. Titration of RsmA induces the production of sessile and biofilm determinants, whereas free RsmA leads to a planktonic and more virulent lifestyle. c-di-GMP is a ubiquitous bacterial second messenger. Synthesis and degradation of c-di-GMP is facilitated by diguanylate cyclases (DGC) and phosphodiesterases (PDE). High intracellular levels of c-di-GMP evoke the processes leading to the production of biofilm matrix, while a decrease in its level causes an increase in cell motility and transition into the planktonic forms of growth.

[Interactions and regulation (reference wiring, genes placed by orthology)]
- The complex of LK03_03625 [chpC] + LK03_03640 [pilI] + LK03_03635 [pilJ] + LK03_03630 [chpA] activates LK03_03645 [pilH] and LK03_03650 [pilG] by phosphorylation.
- LK03_07580 [crp] represses expression of LK03_12540 [flrA].
- LK03_21160 [sagS] activates LK03_12585 [hptB] by phosphorylation.
- LK03_14135 [two-component system, sensor histidine kinase] activates LK03_12585 [hptB] by phosphorylation.
- LK03_08365 [ladS] activates LK03_11715 [barA].
- LK03_11715 [barA] activates LK03_15695 [uvrY]/LK03_16905 [uvrY] by phosphorylation.
- LK03_12430 [flgM] inhibits fliA.
- LK03_21640 [csrA] group (LK03_21640 [csrA], LK03_15275 [csrA], LK03_15605 [csrA], LK03_13260 [csrA], LK03_12275 [csrA]) represses expression of LK03_04705 [ppkA] group (LK03_04705 [ppkA], LK03_04710 [stp1], LK03_04715 [impM], LK03_04720 [impL], LK03_15825 [impL], LK03_04730 [impJ], LK03_15775 [impJ], LK03_04740 [fha1], LK03_04745 [impA], LK03_04750 [impB], LK03_15810 [impB], LK03_04755 [impC], LK03_15805 [impC], LK03_04760 [hcp], LK03_15765 [hcp], LK03_04775 [impH], LK03_15790 [impH], LK03_04780 [vasG]).
- LK03_21640 [csrA] group indirectly inhibits LK03_00235 [rhlR].
- The complex of LK03_01015 [wspA] + LK03_01010 [wspB]/LK03_01000 [wspD] + LK03_00995 [wspE] activates LK03_00985 [wspR] and LK03_00990 [wspF] by phosphorylation.
- LK03_00990 [wspF] inhibits LK03_01015 [wspA].
- LK03_08515 [retS] inhibits LK03_11715 [barA].
- 3',5'-Cyclic diGMP inhibits LK03_12540 [flrA].

[Genes]
- LK03_03635: chemotaxis protein [K02660]
- LK03_03640: protein PilI [K02659]
- LK03_03630: chemotaxis protein CheA [K06596]
- LK03_03625: chemotaxis protein [K06598]
- LK03_03645: chemotaxis protein CheY [K02658]
- LK03_03650: chemotaxis protein CheY [K02657]
- LK03_03320: serine/threonine protein phosphatase [K03651; EC 3.1.4.53]
- LK03_07580: cyclic AMP receptor protein [K10914]
- LK03_12540: ATPase AAA [K10941]
- LK03_00240: hypothetical protein [K13061; EC 2.3.1.184]
- LK03_00235: hypothetical protein [K18099]
- LK03_01170: anthranilate synthase [K01657; EC 4.1.3.27]
- LK03_07545: anthranilate synthase component I [K01657; EC 4.1.3.27]
- LK03_01175: anthranilate synthase subunit II [K01658; EC 4.1.3.27]
- LK03_07560: anthranilate synthase component II [K01658; EC 4.1.3.27]
- LK03_11715: chemotaxis protein CheY [K07678; EC 2.7.13.3]
- LK03_08365: histidine kinase [K20971]
- LK03_08515: histidine kinase [K20972]
- LK03_15695: chemotaxis protein CheY [K07689]
- LK03_16905: LuxR family transcriptional regulator [K07689]
- LK03_21640: carbon storage regulator [K03563]
- LK03_15275: hypothetical protein [K03563]
- LK03_15605: carbon storage regulator CsrA [K03563]
- LK03_13260: hypothetical protein [K03563]
- LK03_12275: carbon storage regulator [K03563]
- LK03_21160: histidine kinase [K20973; EC 2.7.13.3]
- LK03_14135: histidine kinase [K20974; EC 2.7.13.3]
- LK03_12585: histidine kinase [K20976]
- LK03_12430: flagellar biosynthesis anti-sigma factor FlgM [K02398]
- fliA (LK03_12655): flagellar biosynthesis sigma factor [K02405]
- LK03_04705: serine/threonine protein kinase [K11912; EC 2.7.11.1]
- LK03_04710: PppA [K11915; EC 3.1.3.16]
- LK03_04715: type VI secretion system protein ImpM [K11890]
- LK03_04720: type VI secretion protein IcmF [K11891]
- LK03_15825: type VI secretion protein VasK [K11891]
- LK03_04730: type VI secretion protein [K11893]
- LK03_15775: type VI secretion protein [K11893]
- LK03_04740: type VI secretion protein [K11913]
- LK03_04745: type VI secretion protein ImpA [K11902]
- LK03_04750: hypothetical protein [K11901]
- LK03_15810: type VI secretion protein [K11901]
- LK03_04755: EvpB family type VI secretion protein [K11900]
- LK03_15805: type VI secretion protein [K11900]
- LK03_04760: Hcp1 family type VI secretion system effector [K11903]
- LK03_15765: major exported protein [K11903]
- LK03_04775: type VI secretion protein [K11895]
- LK03_15790: type VI secretion protein [K11895]
- LK03_04780: ATPase AAA [K11907]
- LK03_01015: chemotaxis protein [K13487]
- LK03_00995: chemotaxis protein CheA [K13490]
- LK03_01010: chemotaxis protein CheW [K13488]
- LK03_01000: chemotaxis protein CheW [K13489]
- LK03_00990: chemotaxis protein CheY [K13491; EC 3.1.1.61]
- LK03_00985: diguanylate cyclase [K11444; EC 2.7.7.65]
- LK03_01485: diguanylate cyclase [K21024; EC 3.1.4.52]

[Compounds on the reference map, across all species]
GTP; 3',5'-Cyclic AMP; N-Butyryl-L-homoserine lactone; 2-Heptyl-3-hydroxy-quinolone; 3',5'-Cyclic diGMP; 5'-Phosphoguanylyl(3'->5')guanosine; 2-Heptyl-4(1H)-quinolone; N-3-Oxo-dodecanoyl-L-homoserine lactone

[Related pathways]
- Quorum sensing; Flagellar assembly; Bacterial secretion system
